Coenzyme A biosynthesis in Solidesulfovibrio carbinoliphilus subsp. oakridgensis

Class: Cofactor biosynthesis. Proteins placed by automatic annotation (unreviewed entries).

Sub-pathway: CoA from (R)-pantothenate
Step 1 of 5: pantothenate kinase (EC 2.7.1.33). Genes: coaX (DFW101_1964, G7Q6N5)
  (R)-pantothenate + ATP = (R)-4'-phosphopantothenate + ADP + H(+) [RHEA:16373]
Step 3 of 5: phosphopantothenoylcysteine decarboxylase (EC 4.1.1.36); phosphopantothenate--cysteine ligase (CTP) (EC 6.3.2.5). Genes: coaBC (DFW101_2432, G7Q5B3)
  N-[(R)-4-phosphopantothenoyl]-L-cysteine + H(+) = (R)-4'-phosphopantetheine + CO2 [RHEA:16793]
  (R)-4'-phosphopantothenate + L-cysteine + CTP = N-[(R)-4-phosphopantothenoyl]-L-cysteine + CMP + diphosphate + H(+) [RHEA:19397]
Step 4 of 5: pantetheine-phosphate adenylyltransferase (EC 2.7.7.3). Genes: coaD (DFW101_0760, G7Q3Y7)
  (R)-4'-phosphopantetheine + ATP + H(+) = 3'-dephospho-CoA + diphosphate [RHEA:19801]
Step 5 of 5: dephospho-CoA kinase (EC 2.7.1.24). Genes: coaE (DFW101_0673, G7QE34)
  3'-dephospho-CoA + ATP = ADP + CoA + H(+) [RHEA:18245]
